L-threonine biosynthesis in Amycolatopsis eburnea

Class: Amino-acid biosynthesis. Proteins placed by automatic annotation (unreviewed entries).

Sub-pathway: L-threonine from L-aspartate
Step 1 of 5: aspartate kinase (EC 2.7.2.4). Genes: EIY87_15310 (A0A3R9FNL7)
  L-aspartate + ATP = 4-phospho-L-aspartate + ADP [RHEA:23776]
Step 2 of 5: aspartate-semialdehyde dehydrogenase (EC 1.2.1.11). Genes: asd (EIY87_15305, A0A3R9DXV7)
  L-aspartate 4-semialdehyde + phosphate + NADP(+) = 4-phospho-L-aspartate + NADPH + H(+) [RHEA:24284]
Step 3 of 5: homoserine dehydrogenase (EC 1.1.1.3). Genes: EIY87_28510 (A0A3R9FJT1)
  L-homoserine + NAD(+) = L-aspartate 4-semialdehyde + NADH + H(+) [RHEA:15757]
  L-homoserine + NADP(+) = L-aspartate 4-semialdehyde + NADPH + H(+) [RHEA:15761]
Step 4 of 5: homoserine kinase (EC 2.7.1.39). Genes: thrB (EIY87_28520, A0A427T409)
  L-homoserine + ATP = O-phospho-L-homoserine + ADP + H(+) [RHEA:13985]
Step 5 of 5: threonine synthase (EC 4.2.3.1). Genes: EIY87_28515 (A0A3R9EMV4)
  O-phospho-L-homoserine + H2O = L-threonine + phosphate [RHEA:10840]
